A KEGG organism pathway
Organism: Luteipulveratus mongoliensis (Prokaryotes > Bacteria > Actinomycetota > Luteipulveratus)
The steps and any description are KEGG's general ones. This genome's genes are matched to them by orthology.

Interactions and regulation (reference wiring, genes placed by orthology)
  VV02_07290 [regX3] induces expression of VV02_04630 [ALP] and VV02_02155 [pstS]/VV02_07140 [pstS].
  Potassium cation activates VV02_18170 [kdpD].
  VV02_18170 [kdpD] activates VV02_18175 [kdpE] by phosphorylation.
  VV02_18175 [kdpE] induces expression of VV02_18155 [kdpA], VV02_18160 [kdpB] and VV02_18165 [kdpC].
  VV02_23775 [mprB] activates VV02_23770 [mprA] by phosphorylation.
  VV02_23770 [mprA] induces expression of VV02_20325 [pepD].
  CO is linked to VV02_05650 [devS] (relation type not given).
  VV02_05650 [devS] activates VV02_05640 [devR] by phosphorylation.
  Nitric oxide is linked to VV02_05650 [devS] (relation type not given).
  VV02_05185 [mtrB]/VV02_10775 [mtrB] activates VV02_10770 [mtrA] by phosphorylation.
  VV02_10770 [mtrA] induces expression of VV02_02415 [dnaA].
  VV02_11735 [glnD] activates VV02_11730 [glnB].
  VV02_02725 [vanSAc] activates VV02_02720 [vanRAc] by phosphorylation.
  VV02_02720 [vanRAc] induces expression of VV02_23765 [vanJ] and VV02_05200 [vanY]/VV02_22535 [vanY].

Genes
  VV02_11130: malate dehydrogenase [K00027; EC 1.1.1.38]
  VV02_17100: malate dehydrogenase [K00027; EC 1.1.1.38]
  VV02_25400: cytochrome BD ubiquinol oxidase subunit I [K00425; EC 7.1.1.7]
  VV02_25405: cytochrome C oxidase assembly protein [K00426; EC 7.1.1.7]
  VV02_00110: acetyl-CoA acetyltransferase [K00626; EC 2.3.1.9]
  VV02_08990: acetyl-CoA acetyltransferase [K00626; EC 2.3.1.9]
  VV02_19370: acetyl-CoA acetyltransferase [K00626; EC 2.3.1.9]
  VV02_21645: acetyl-CoA acetyltransferase [K00626; EC 2.3.1.9]
  VV02_11735: protein-PII uridylyltransferase [K00990; EC 2.7.7.59]
  VV02_04630: alkaline phosphatase [K01077; EC 3.1.3.1]
  VV02_03165: alkaline phosphatase [K01113; EC 3.1.3.1]
  VV02_15145: alkaline phosphatase [K01113; EC 3.1.3.1]
  VV02_17680: alkaline phosphatase [K01113; EC 3.1.3.1]
  VV02_17830: alkaline phosphatase [K01113; EC 3.1.3.1]
  VV02_24330: endoglucanase [K01179; EC 3.2.1.4]
  VV02_00085: glutaminase [K01425; EC 3.5.1.2]
  VV02_18155: potassium-transporting ATPase potassium-binding subunit [K01546]
  VV02_18160: potassium transporter KtrB [K01547; EC 7.2.2.6]
  VV02_18165: potassium-transporting ATPase KdpC subunit [K01548]
  VV02_09920: UDP-N-acetylglucosamine 2-epimerase [K01791; EC 5.1.3.14]
  VV02_13490: glutamine synthetase [K01915; EC 6.3.1.2]
  VV02_15680: glutamine synthetase [K01915; EC 6.3.1.2]
  VV02_17235: glutamine synthetase [K01915; EC 6.3.1.2]
  VV02_02155: hypothetical protein [K02040]
  VV02_07140: phosphate-binding protein [K02040]
  VV02_14615: cytochrome oxidase assembly protein [K02259; EC 1.17.99.9]
  VV02_10920: pilus assembly protein CpaF [K02283; EC 7.4.2.8]
  VV02_23085: type II secretion system protein E [K02283; EC 7.4.2.8]
  VV02_23470: hypothetical protein [K02283; EC 7.4.2.8]
  VV02_02415: chromosomal replication initiator protein [K02313]
  VV02_11730: nitrogen regulatory protein P-II 1 [K04751]
  VV02_25700: 5-hydroxyisourate hydrolase [K07127; EC 3.5.2.17]
  VV02_05200: hypothetical protein [K07260; EC 3.4.17.14]
  VV02_22535: hypothetical protein [K07260; EC 3.4.17.14]
  VV02_18170: histidine kinase [K07646; EC 2.7.13.3]
  VV02_23775: hypothetical protein [K07653; EC 2.7.13.3]
  VV02_05185: hypothetical protein [K07654; EC 2.7.13.3]
  VV02_10775: histidine kinase [K07654; EC 2.7.13.3]
  VV02_18175: two-component system, OmpR family, KDP operon response regulator KdpE [K07667]
  VV02_23770: two-component system, OmpR family, response regulator MprA [K07669]
  VV02_10770: two-component system, OmpR family, response regulator MtrA [K07670]
  VV02_05650: hypothetical protein [K07682; EC 2.7.13.3]
  VV02_05640: two-component system, NarL family, response regulator DevR [K07695]
  VV02_07290: two-component system, OmpR family, response regulator RegX3 [K07776]
  VV02_13095: hypothetical protein [K07778; EC 2.7.13.3]
  VV02_17840: hypothetical protein [K07778; EC 2.7.13.3]
  VV02_23540: putative tricarboxylic transport membrane protein [K07793]
  VV02_23545: putative tricarboxylic transport membrane protein [K07794]
  VV02_23550: putative tricarboxylic transport membrane protein [K07795]
  VV02_20325: putative serine protease PepD [K08372; EC 3.4.21.-]
  VV02_23620: CRP/FNR family transcriptional regulator, cyclic AMP receptor protein [K10914]
  VV02_15520: aerobic C4-dicarboxylate transport protein [K11103]
  VV02_02725: histidine kinase [K18351; EC 2.7.13.3]
  VV02_02720: two-component system, OmpR family, response regulator VanR [K18352]
  VV02_23765: vancomycin resistance protein VanJ [K18353]
  VV02_09895: hypothetical protein [K25307; EC 3.1.3.48]
  VV02_25520: protein tyrosine phosphatase [K25307; EC 3.1.3.48]
  VV02_25525: hypothetical protein [K25307; EC 3.1.3.48]

This pathway is Two-component system - Luteipulveratus mongoliensis.
KEGG pathway lmoi02020
Class: Environmental Information Processing > Signal transduction
